Organism: Rhizobium mesoamericanum STM3625. Proteins placed by automatic annotation (unreviewed entries).

Sub-pathway: L-cysteine from L-serine
Step 1 of 2: serine O-acetyltransferase (EC 2.3.1.30). Genes: cysE (BN77_2694, K0PZP9)
  L-serine + acetyl-CoA = O-acetyl-L-serine + CoA [RHEA:24560]

Pathway: L-cysteine biosynthesis (amino-acid biosynthesis) in Rhizobium mesoamericanum STM3625.
